Thiamine metabolism - Paraburkholderia ginsengisoli
KEGG pathway pgis00730
Organism: Paraburkholderia ginsengisoli (Prokaryotes > Bacteria > Betaproteobacteria > Paraburkholderia)
Derived from the reference map by orthology, which does not show that the pathway is active here.
Class: Metabolism > Metabolism of cofactors and vitamins

## Thiamine biosynthesis, prokaryotes, AIR (+ DXP/glycine) => TMP/TPP (module M00895, partly present)
Step 1: Sulfur-carrier protein => Adenylyl-[sulfur-carrier protein]. Reaction R07459. No gene is listed for this step.
Step 2: Adenylyl-[sulfur-carrier protein] => Thiocarboxy-[sulfur-carrier protein]. Reaction R07461. No gene is listed for this step.
Step 3: New starting compound: Glycine => Iminoglycine. Glycine + Oxygen <=> Iminoglycine + Hydrogen peroxide (R07463, EC 1.4.3.19). Catalysed by glycine oxidase: I6I06_13535.
Step 4: 1-Deoxy-D-xylulose 5-phosphate + Iminoglycine + Thiocarboxy-[sulfur-carrier protein] => 2-[(2R,5Z)-2-Carboxy-4-methylthiazol-5(2H)-ylidene]ethyl phosphate. 1-Deoxy-D-xylulose 5-phosphate + Iminoglycine + Thiocarboxy-[sulfur-carrier protein] <=> 2-[(2R,5Z)-2-Carboxy-4-methylthiazol-5(2H)-ylidene]ethyl phosphate + Sulfur-carrier protein + 2 H2O (R10247, EC 2.8.1.10). Catalysed by thiazole synthase: I6I06_13545.
Step 5: 2-[(2R,5Z)-2-Carboxy-4-methylthiazol-5(2H)-ylidene]ethyl phosphate => 2-(2-Carboxy-4-methylthiazol-5-yl)ethyl phosphate. Reaction R09977. No gene is listed for this step.
Step 6: New starting compound: Aminoimidazole ribotide => 4-Amino-2-methyl-5-(phosphooxymethyl)pyrimidine. Aminoimidazole ribotide + S-Adenosyl-L-methionine <=> 4-Amino-2-methyl-5-(phosphooxymethyl)pyrimidine + 5'-Deoxyadenosine + L-Methionine + Formate + CO (R03472, EC 4.1.99.17). Catalysed by phosphomethylpyrimidine synthase: thiC (I6I06_01210).
Step 7: 4-Amino-2-methyl-5-(phosphooxymethyl)pyrimidine => 4-Amino-5-hydroxymethyl-2-methylpyrimidine diphosphate. ATP + 4-Amino-2-methyl-5-(phosphooxymethyl)pyrimidine <=> ADP + 4-Amino-5-hydroxymethyl-2-methylpyrimidine diphosphate (R04509, EC 2.7.4.7). Catalysed by hydroxymethylpyrimidine/phosphomethylpyrimidine kinase: thiD (I6I06_02735), I6I06_08580.
Step 8: 4-Amino-5-hydroxymethyl-2-methylpyrimidine diphosphate + 2-(2-Carboxy-4-methylthiazol-5-yl)ethyl phosphate => Thiamin monophosphate. 4-Amino-5-hydroxymethyl-2-methylpyrimidine diphosphate + 2-(2-Carboxy-4-methylthiazol-5-yl)ethyl phosphate <=> Thiamin monophosphate + Diphosphate + CO2 (R10712, EC 2.5.1.3). Catalysed by thiamine-phosphate pyrophosphorylase: thiE (I6I06_13550).
Step 9: Thiamin monophosphate => Thiamin diphosphate. ATP + Thiamin monophosphate <=> ADP + Thiamin diphosphate (R00617, EC 2.7.4.16). Catalysed by thiamine-monophosphate kinase: thiL (I6I06_14435).

## Thiamine salvage pathway, HMP/HET => TMP (module M00899, partly present)
Step 1: 5-(2-Hydroxyethyl)-4-methylthiazole => 4-Methyl-5-(2-phosphooxyethyl)thiazole. Reaction R04448. No gene is listed for this step.
Step 2: New starting compound: 4-Amino-5-hydroxymethyl-2-methylpyrimidine => 4-Amino-2-methyl-5-(phosphooxymethyl)pyrimidine. ATP + 4-Amino-5-hydroxymethyl-2-methylpyrimidine <=> ADP + 4-Amino-2-methyl-5-(phosphooxymethyl)pyrimidine (R03471, EC 2.7.1.49). Catalysed by hydroxymethylpyrimidine/phosphomethylpyrimidine kinase: thiD, I6I06_08580.
Step 3: 4-Amino-2-methyl-5-(phosphooxymethyl)pyrimidine => 4-Amino-5-hydroxymethyl-2-methylpyrimidine diphosphate. Reaction R04509 (thiD, I6I06_08580), as in step 7 of module M00895.
Step 4: 4-Amino-5-hydroxymethyl-2-methylpyrimidine diphosphate + 4-Methyl-5-(2-phosphooxyethyl)thiazole => Thiamin monophosphate. 4-Amino-5-hydroxymethyl-2-methylpyrimidine diphosphate + 4-Methyl-5-(2-phosphooxyethyl)thiazole <=> Diphosphate + Thiamin monophosphate (R03223, EC 2.5.1.3). Catalysed by thiamine-phosphate pyrophosphorylase: thiE.

## Further reactions
Thiamin monophosphate => Thiamine. Thiamin monophosphate + H2O <=> Thiamine + Orthophosphate (R02135, EC 3.1.3.100). Catalysed by ribosome biogenesis GTPase / thiamine phosphate phosphatase: rsgA (I6I06_16780).
Thiamin diphosphate => Thiamin monophosphate. Thiamin diphosphate + H2O <=> Thiamin monophosphate + Orthophosphate (R00615, EC 3.6.1.-). Catalysed by ribosome biogenesis GTPase / thiamine phosphate phosphatase: rsgA.
Thiamin diphosphate => Thiamin triphosphate. Thiamin diphosphate + ADP <=> Thiamin triphosphate + AMP (R11319, EC 2.7.4.3). Catalysed by adenylate kinase: adk (I6I06_15410).
D-Glyceraldehyde 3-phosphate + Pyruvate => 1-Deoxy-D-xylulose 5-phosphate. Pyruvate + D-Glyceraldehyde 3-phosphate <=> 1-Deoxy-D-xylulose 5-phosphate + CO2 (R05636, EC 2.2.1.7). Catalysed by 1-deoxy-D-xylulose-5-phosphate synthase: dxs (I6I06_17580).
[Enzyme]-cysteine + L-Cysteine => [Enzyme]-S-sulfanylcysteine. [Enzyme]-cysteine + L-Cysteine <=> [Enzyme]-S-sulfanylcysteine + L-Alanine (R07460, EC 2.8.1.7). Catalysed by cysteine desulfurase: I6I06_01625.
